L-tyrosine degradation I

Organism: Prunus avium
Source: SweetcherryCyc enzyme list, placed on PMN pathways by enzyme name (computationally predicted pathway/genome database)

Reaction steps:
1. L-tyrosine + 2-oxoglutarate <=> 3-(4-hydroxyphenyl)pyruvate + L-glutamate (EC 2.6.1.1, 2.6.1.57, 2.6.1.5, 2.6.1.27; TYROSINE-AMINOTRANSFERASE-RXN)
   enzyme: tyrosine aminotransferase, encoded by PAV_SC0000716.1_G270.1.MK, PAV_SC0011903.1_G010.1.BR, PAV_SC0001928.1_G020.1.MK, PAV_SC0002893.1_G220.1.MK, PAV_SC0002893.1_G230.1.MK, PAV_SC0003492.1_G160.1.MK
   enzyme: aromatic-amino-acid transaminase, encoded by PAV_SC0000773.1_G030.1.MK, PAV_SC0009428.1_G010.1.MK, PAV_SC0003135.1_G020.1.MK
2. 3-(4-hydroxyphenyl)pyruvate + dioxygen => CO2 + homogentisate (EC 1.13.11.27; 4-HYDROXYPHENYLPYRUVATE-DIOXYGENASE-RXN)
   enzyme: 4-hydroxyphenylpyruvate dioxygenase, encoded by PAV_SC0001215.1_G350.1.MK
3. dioxygen + homogentisate => H+ + 4-maleyl-acetoacetate (EC 1.13.11.5; HOMOGENTISATE-12-DIOXYGENASE-RXN)
   enzyme: homogentisate oxygenase, encoded by PAV_SC0003492.1_G410.1.MK
4. 4-maleyl-acetoacetate => 4-fumaryl-acetoacetate (EC 5.2.1.2; MALEYLACETOACETATE-ISOMERASE-RXN)
   no enzyme is linked to this step in the database
5. 4-fumaryl-acetoacetate + H2O => fumarate + acetoacetate + H+ (EC 3.7.1.2; FUMARYLACETOACETASE-RXN)
   enzyme: fumarylacetoacetate hydrolase, encoded by PAV_SC0001084.1_G360.1.MK

Genes (12): PAV_SC0000716.1_G270.1.MK, PAV_SC0000773.1_G030.1.MK, PAV_SC0009428.1_G010.1.MK, PAV_SC0011903.1_G010.1.BR, ACS12, PAV_SC0002893.1_G220.1.MK, PAV_SC0002893.1_G230.1.MK, PAV_SC0003135.1_G020.1.MK, TAT7, PDS1, HGO, PAV_SC0001084.1_G360.1.MK

Identifier: TYRFUMCAT-PWY
Synonyms: tyrosine fumarate catabolism
Pathway class: L-tyrosine Degradation
Evidence in the reference record: computational

Summary (from the reference record of this pathway):
This pathway of L-tyrosine degradation has been characterized in mammals, some bacteria, and the fungi Aspergillus nidulans and Aspergillus fumigatus [PMID 9734339, 7568087, 15262943, 19028908] and reviewed in [PMID 15581571] and [PMID 11567547]. L-Phenylalanine degradation shares this pathway after its initial hydroxylation to L-tyrosine (see MetaCyc pathway L-phenylalanine degradation I (aerobic)). Aspergillus nidulans also degrades phenylacetate via 2-hydroxyphenylacetate to homogentisate using this pathway [PMID 7673153]. The pathway ends in intermediates of central metabolism, as indicated by the pathway links. Deficiencies of enzymes in this pathway have been associated with several human genetic disorders (as indicated in the comments for the individual enzymes in this pathway). Homogentisate is a central intermediate. In addition to being further catabolized, it can also be a biosynthetic precursor for melanins (in [PMID 8071207]), and is used by higher plants in the biosynthesis of plastoquinone and tocopherols (in [PMID 15157070] and reviewed in [PMID 15581571]) (see MetaCyc pathways plastoquinol-9 biosynthesis I and vitamin E biosynthesis (tocopherols)).

This pathway does not occur in Escherichia coli and Salmonella, which cannot utilize L-tyrosine as a carbon and energy source (McFall, E. and Newman E. G. in [Neidhardt87]). The pathway is also lacking in the yeast Saccharomyces cerevisiae which uses a limited number of carbon sources for growth, but can use most amino acids as sole nitrogen source (in [PMID 15933030]) (see MetaCyc pathways L-phenylalanine degradation II (anaerobic) and L-phenylalanine degradation III).

A variation of this pathway has been reported in some Gram positive bacteria that can degrade L-tyrosine via 2,5-dihydroxyphenylacetate (homoprotocatechuate), rather than homogentisate, to pyruvate and succinate [PMID 931949, 20216]. Another variation has been shown in the gram positive bacterium Nocardia sp. 239 which can degrade L-tyrosine to homogentisate via p-hydroxyphenylpyruvate, p-hydroxyphenylacetaldehyde, and p-hydroxyphenylacetate. D- and L-phenylalanine were similarly degraded by this organism via the corresponding non-hydroxylated compounds [deBoer88a]. There is also evidence that the yeast Yarrowia lipolytica can degrade tyrosine to homogentisate through these intermediates [PMID 11472920]. Among the archaea, however, there is little information regarding aromatic amino acid degradation, even in the well studied hyperthermophile Pyrococcus furiosus (in [PMID 15803651]), although a preliminary pathway has been proposed [PMID 8206994].
